Organism: Roseicyclus elongatus DSM 19469. Proteins placed by automatic annotation (unreviewed entries).

Member: L-erythrulose-1-phosphate isomerase (EC 5.3.1.33). Genes: tpiA (roselon_02617, W8S7P7)
  L-erythrulose 1-phosphate = D-erythrulose 4-phosphate [RHEA:49588]

Pathway: erythritol degradation (carbohydrate metabolism) in Roseicyclus elongatus DSM 19469.
